A KEGG organism pathway
Organism: Poecilia reticulata (guppy) (Eukaryotes > Animals > Fishes > other Teleostei)
Projected from a reference pathway through KEGG orthologs, so not all of it need apply to this organism.

Reaction sequence 1:
Step 1: sn-Glycerol 3-phosphate => 1-Acyl-sn-glycerol 3-phosphate. sn-Glycerol 3-phosphate + Acyl-CoA <=> 1-Acyl-sn-glycerol 3-phosphate + CoA (R00851, EC 2.3.1.15). Catalysed by glycerol-3-phosphate O-acyltransferase 1/2: gpat2 (103470060), gpam (103481252); glycerol-3-phosphate O-acyltransferase 3/4: agpat9l (103470001), gpat4 (103470534), gpat3 (103473133), gpat4 (103473716).
Step 2: 1-Acyl-sn-glycerol 3-phosphate => Phosphatidate. Phosphatidate + CoA <=> 1-Acyl-sn-glycerol 3-phosphate + Acyl-CoA (R02241, EC 2.3.1.51). Catalysed by lysophosphatidate acyltransferase: agpat2 (103473378); lysocardiolipin and lysophospholipid acyltransferase: lclat1 (103458751); lysophospholipid acyltransferase 1/2: mboat2b (103461247), mboat1 (103478384), mboat2a (103459972); lysophosphatidic acid acyltransferase / lysophosphatidylinositol acyltransferase: agpat3 (103460932), agpat4 (103477033); lysophosphatidiate acyltransferase: agpat5 (103476990).
Step 3: Phosphatidate => 1,2-Diacyl-sn-glycerol. Phosphatidate + H2O <=> 1,2-Diacyl-sn-glycerol + Orthophosphate (R02239, EC 3.1.3.4). Catalysed by phospholipid phosphatase: plpp2a (103458451), 103462875, plpp2b (103463553), plpp3 (103463787), ppap2d (103468776), 103470110, plpp1a (103473473), 103478976; phosphatidate phosphatase LPIN: lpin2 (103456861), lpin1b (103457688), lpin1a (103462762), 103464949, lpin2 (103479825); diacylglycerol diphosphate phosphatase / phosphatidate phosphatase: plpp5 (103470045), plpp4 (103477162).
Step 4: 1,2-Diacyl-sn-glycerol => Triacylglycerol. Triacylglycerol + CoA <=> 1,2-Diacyl-sn-glycerol + Acyl-CoA (R02251, EC 2.3.1.20). Catalysed by diacylglycerol O-acyltransferase 1: dgat1a (103472475), 103478641; diacylglycerol O-acyltransferase 2: mogat3b (103475773), dgat2 (103476122).

Reaction sequence 2:
Step 1: Triacylglycerol => 1,2-Diacyl-sn-glycerol. Triacylglycerol + H2O <=> 1,2-Diacyl-sn-glycerol + Fatty acid (R02250, EC 3.1.1.3). Catalysed by bile salt-stimulated lipase: 103460557, 103473964; patatin-like phospholipase domain-containing protein 3: pnpla3 (103459750); patatin-like phospholipase domain-containing protein 2: 103465704, 103465705, pnpla1 (103467428), pnpla2 (103466503); hepatic triacylglycerol lipase: lipca (103462516); endothelial lipase: lipg (103469988).
Step 2: 1,2-Diacyl-sn-glycerol => 1-Acylglycerol. 1,2-Diacyl-sn-glycerol + H2O <=> 1-Acylglycerol + Fatty acid (R02687, EC 3.1.1.3). Catalysed by bile salt-stimulated lipase: 103460557, 103473964; patatin-like phospholipase domain-containing protein 3: pnpla3; patatin-like phospholipase domain-containing protein 2: 103465704, 103465705, pnpla1, pnpla2; hepatic triacylglycerol lipase: lipca; endothelial lipase: lipg.
Step 3: 1-Acylglycerol => Glycerol. 1-Acylglycerol + H2O <=> Glycerol + Fatty acid (R01351, EC 3.1.1.23). Catalysed by acylglycerol lipase: mgll (103467120); abhydrolase domain-containing protein 16A: abhd16a (103477954).

Further reactions:
- Glycerol => sn-Glycerol 3-phosphate. ATP + Glycerol <=> ADP + sn-Glycerol 3-phosphate (R00847, EC 2.7.1.30). Catalysed by glycerol kinase: gk (103477700), 103460843.
- 1-Acylglycerol => 1-Acyl-sn-glycerol 3-phosphate. ATP + 1-Acylglycerol <=> ADP + 1-Acyl-sn-glycerol 3-phosphate (R02757, EC 2.7.1.94). Catalysed by acylglycerol kinase: agk (103481187).
- 1-Acylglycerol => 1,2-Diacyl-sn-glycerol. Acyl-CoA + 1-Acylglycerol <=> CoA + 1,2-Diacyl-sn-glycerol (R03755, EC 2.3.1.22). Catalysed by 2-acylglycerol O-acyltransferase 2: mogat2 (103476121).
- 1,2-Diacyl-sn-glycerol => Phosphatidate. ATP + 1,2-Diacyl-sn-glycerol <=> ADP + Phosphatidate (R02240, EC 2.7.1.107). Catalysed by diacylglycerol kinase (ATP): dgkab (103465294), dgke (103463639), dgki (103459161), dgkzb (103466799), dgkaa (103467780), dgkq (103471800), dgkd (103475254), dgkb (103477679), si:dkey-172j4.3 (103480392), dgkh (103481767), dgkg (103456934).
- Digalactosyl-diacylglycerol => 1,2-Diacyl-3-beta-D-galactosyl-sn-glycerol. Digalactosyl-diacylglycerol + H2O <=> 1,2-Diacyl-3-beta-D-galactosyl-sn-glycerol + D-Galactose (R04470, EC 3.2.1.22). Catalysed by alpha-galactosidase: gla (103471529).
- Triacylglycerol => Fatty acid + 1,2-Diacyl-sn-glycerol. Glycerol + Fatty acid <=> Triacylglycerol (R01350, EC 3.1.1.34). Catalysed by lipoprotein lipase: lpl2a (103463532), lpla (103463534).
- 1-Acylglycerol => 1,2-Diacyl-sn-glycerol. 2,3-Dehydroacyl-CoA + 1-Acylglycerol <=> CoA + 1,2-Diacyl-sn-glycerol (R03756, EC 2.3.1.22). Catalysed by 2-acylglycerol O-acyltransferase 2: mogat2.
- Glycerone => Glycerone phosphate. ATP + Glycerone <=> ADP + Glycerone phosphate (R01011, EC 2.7.1.29). Catalysed by triose/dihydroxyacetone kinase / FAD-AMP lyase (cyclizing): tkfc (103480605).
- Glycerol <=> D-Glyceraldehyde. Glycerol + NAD+ <=> D-Glyceraldehyde + NADH + H+ (R01036, EC 1.1.1.21). Catalysed by aldehyde reductase: 103459462.
- D-Glyceraldehyde <=> D-Glycerate. D-Glyceraldehyde + NAD+ + H2O <=> D-Glycerate + NADH + H+ (R01752, EC 1.2.1.3). Catalysed by aldehyde dehydrogenase (NAD+): aldh16a1 (103468307), aldh3a2b (103475651), 103474340, aldh2 (103478788); aldehyde dehydrogenase family 9 member A1: aldh9a1a.1 (103463999), aldh9a1b (103479006); aldehyde dehydrogenase family 7 member A1: aldh7a1 (103464136).
- D-Glycerate => 2-Phospho-D-glycerate. D-Glycerate + ATP <=> 2-Phospho-D-glycerate + ADP (R08572, EC 2.7.1.165). Catalysed by glycerate 2-kinase: glyctk (103464499).
- Glycerol <=> D-Glyceraldehyde. Glycerol + NADP+ <=> D-Glyceraldehyde + NADPH + H+ (R01041, EC 1.1.1.2, 1.1.1.21). Catalysed by alcohol dehydrogenase (NADP+): akr1a1b (103464015), akr1a1a (103470380); aldehyde reductase: 103459462.

Compounds on the reference map, across all species:
UDP-glucose; Acyl-CoA; sn-Glycerol 3-phosphate; D-Glucose 1-phosphate; Glycerone phosphate; Glycerol; Fatty acid; Acyl-[acyl-carrier protein]; Glycerone; 3-Phospho-D-glycerate; D-Glycerate; Phosphatidate; Triacylglycerol; D-Glyceraldehyde; 2-Phospho-D-glycerate; 1,2-Diacyl-sn-glycerol; 1-Acyl-sn-glycerol 3-phosphate; 3-Hydroxypropanal; 1-Acylglycerol; Acyl phosphate; Propane-1,3-diol; 1,2-Diacyl-3-beta-D-galactosyl-sn-glycerol; 3-D-Glucosyl-1,2-diacylglycerol; 2-Acyl-3-O-(beta-D-galactosyl)-sn-glycerol; 1,2-Diacyl-3-[3-(alpha-D-N-acetylneuraminyl)-beta-D-galactosyl]-sn-glycerol; 3-beta-D-Galactosyl-sn-glycerol; Digalactosyl-diacylglycerol; Acyl1-monogalactosyl-diacylglycerol; Diglucosyldiacylglycerol; Glycerophosphoglycoglycerolipid; Lipoteichoic acid; 1,2-Diacyl-3-alpha-D-glucosyl-sn-glycerol; alpha-Kojibiosyldiacylglycerol; UDP-6-sulfoquinovose; Sulfoquinovosyldiacylglycerol; Glycerophosphoglycoglycerolipid; Lipoteichoic acid; 1,2-Diacyl-3-O-[beta-D-galactosyl-(1->6)-beta-D-galactosyl]-sn-glycerol

This pathway is Glycerolipid metabolism - Poecilia reticulata (guppy).
KEGG pathway pret00561
Class: Metabolism > Lipid metabolism

Modules complete in this genome:
- Acylglycerol degradation (M00098)
- Triacylglycerol biosynthesis (M00089)

Related pathways:
- Glycolysis / Gluconeogenesis; Fatty acid degradation; Glycerophospholipid metabolism
